L-serine biosynthesis II

Organism: Zea mays B97
Source: MaizeGDB_E2P2_B97 E2P2 pathway table (computationally predicted pathway/genome database)
The source copy stores no step order; order and directions below are inferred from shared metabolites.

Reaction steps:
1. D-glycerate + NAD(P)+ <=> hydroxypyruvate + NAD(P)H + H+ (EC 1.1.1.81; HYDROXYPYRUVATE-REDUCTASE-RXN)
   enzyme: hydroxypyruvate reductase, encoded by Zm00018ab091400, Zm00018ab099670, Zm00018ab238240, Zm00018ab314020, Zm00018ab354330, Zm00018ab439290, Zm00018ab439310
2. glycine + hydroxypyruvate <=> glyoxylate + L-serine (EC 2.6.1.45; SERINE-GLYOXYLATE-AMINOTRANSFERASE-RXN)
   enzyme: serine--glyoxylate transaminase, encoded by Zm00018ab036340, Zm00018ab036550, Zm00018ab036560, Zm00018ab036730
3. L-alanine + hydroxypyruvate <=> pyruvate + L-serine (EC 2.6.1.51; SERINE--PYRUVATE-AMINOTRANSFERASE-RXN)
   enzyme: serine--pyruvate transaminase, encoded by Zm00018ab036340
   follows step 1

Genes (11): Zm00018ab091400, Zm00018ab099670, Zm00018ab238240, Zm00018ab314020, Zm00018ab354330, Zm00018ab439290, Zm00018ab439310, Zm00018ab036340, Zm00018ab036550, Zm00018ab036560, Zm00018ab036730

Identifier: PWY-8011
Synonyms: glycerate–serine pathway
Pathway class: L-serine Biosynthesis
Linked pathways: 3-phospho-D-glycerate -> glycolysis IV (plant cytosol)
Expected taxonomic range: Viridiplantae
Expected taxonomic range: Viridiplantae
References: PMID 29593770, 10970181, 9177031, 21205613, 23098902, 13385257, 4315933

Summary (from the reference record of this pathway):
General Background L-serine biosynthesis is a major metabolic pathway in many organisms. Its end product, L-serine, is not only used in protein synthesis, but also as a precursor for the biosynthesis of glycine, cysteine, tryptophan, and phospholipids. In addition, it directly or indirectly serves as a source of one-carbon units for the biosynthesis of various compounds. Three different L-serine biosynthetic pathways operate in plants. The best studied pathway occurs in relation to photorespiration, where serine is formed from two molecules of glycine. Another pathway, which operates in plastids and forms 3-phosphooxypyruvate as an intermediate, is described in L-serine biosynthesis I. The third pathway, described here, is initiated in the cytosol and involves a (R)-glycerate intermediate. Sbout This Pathway The glycerate–serine pathway is initiated in the cytosol by the enzyme EC 3.1.3.38, 3-phosphoglycerate phosphatase (PGA phosphatase). This enzyme, which has been described in 1971 [PMID 10970181], has not been studied since and the gene encoding it is not known yet. The enzyme has a broad specificity, but 3-phospho-D-glycerate is its preferred substrate. It is confined to the cytosol and is active at low pH (optimum pH 5.9). Its activity was found high in a C4 plant (sorghum), where serine formation via the photorespiratory pathway is very limited due to a low or absent photorespiration. So far PGA phosphatase has only been reported from plants. The second step of the pathway is catalyzed by isoforms of glycerate dehydrogenase/hydroxypyruvate reductases (HPRs). Three isoforms of hydroxypyruvate reductase have been described in plants - a peroxisomal form (HPR1) [PMID 9177031], a cytosolic form (HPR2) [PMID 3548703, 3281657, 16667010, 2039466, 18952776], and a plastidal form (HPR3) [PMID 16666441, 21205613]. While the cytosolic isoform is the most relevant to this cytosolic pathway, it is not impossible that the pathway occurs under certain conditions also in the peroxisome or plastid [PMID 29593770]. Enzymes catalyzing the last step of the pathway, aminotransferases that form L-serine from hydroxypyruvate, exist in the peroxisome, cytosol and plastid [PMID 21205613]. The reaction can proceed with either L-alanine (EC 2.6.1.51, serine—pyruvate transaminase) or glycine (EC 2.6.1.45, serine—glyoxylate transaminase) as the amino group donor. The Arabidopsis enzyme AGT1, which is classified as EC 2.6.1.14, asparagine—oxo-acid transaminase, can transaminate hydroxypyruvate using L-alanine, L-asparagine, glycine and other amino acids [PMID 23098902]. While the first enzyme of the pathway has so far been described only from plants, the later steps of the pathway, resulting in the production of L-serine from (R)-glycerate, have been described from animals [PMID 13385257] and bacteria [PMID 4315933].
